Organism: Musa acuminata subsp. malaccensis. Proteins placed by automatic annotation (unreviewed entries).

Sub-pathway: 2-amino-4-hydroxy-6-hydroxymethyl-7,8-dihydropteridine diphosphate from 7,8-dihydroneopterin triphosphate
Step 3 of 4: dihydroneopterin aldolase (EC 4.1.2.25). Genes: Ma06_g21500 (A0A804JIU0), Ma09_g29310 (A0A804KQ09), Ma09_g31410 (A0A804KQU0), Ma09_g31420 (A0A804KQU2)
  7,8-dihydroneopterin = 6-hydroxymethyl-7,8-dihydropterin + glycolaldehyde [RHEA:10540]

Sub-pathway: 4-aminobenzoate from chorismate
Step 1 of 2: aminodeoxychorismate synthase (EC 2.6.1.85). Genes: Ma03_g05230 (A0A804I8M9)
  chorismate + L-glutamine = 4-amino-4-deoxychorismate + L-glutamate [RHEA:11672]

Sub-pathway: 7,8-dihydrofolate from 2-amino-4-hydroxy-6-hydroxymethyl-7,8-dihydropteridine diphosphate and 4-aminobenzoate
Step 1 of 2: dihydropteroate synthase (EC 2.5.1.15); 2-amino-4-hydroxy-6-hydroxymethyldihydropteridine diphosphokinase (EC 2.7.6.3). Genes: Ma09_g08930 (A0A804KHJ4)
  (7,8-dihydropterin-6-yl)methyl diphosphate + 4-aminobenzoate = 7,8-dihydropteroate + diphosphate [RHEA:19949]
  6-hydroxymethyl-7,8-dihydropterin + ATP = (7,8-dihydropterin-6-yl)methyl diphosphate + AMP + H(+) [RHEA:11412]

Sub-pathway: 5,6,7,8-tetrahydrofolate from 7,8-dihydrofolate
Step 1 of 1: dihydrofolate reductase (EC 1.5.1.3); thymidylate synthase (EC 2.1.1.45). Genes: Ma02_g16110 (A0A804I3D8)
  (6S)-5,6,7,8-tetrahydrofolate + NADP(+) = 7,8-dihydrofolate + NADPH + H(+) [RHEA:15009]
  dUMP + (6R)-5,10-methylene-5,6,7,8-tetrahydrofolate = 7,8-dihydrofolate + dTMP [RHEA:12104]

Pathway: tetrahydrofolate biosynthesis (cofactor biosynthesis) in Musa acuminata subsp. malaccensis.
